# Butanoate metabolism - Kaistella antarctica
KEGG pathway cant00650
Organism: Kaistella antarctica (Prokaryotes > Bacteria > Bacteroidota > Kaistella)
Derived from the reference map by orthology, which does not show that the pathway is active here.
Only part of this genome's gene assignments is listed here.
Class: Metabolism > Carbohydrate metabolism

Ketone body biosynthesis, acetyl-CoA => acetoacetate/3-hydroxybutyrate/acetone (module M00088, partly present)
Step 1: Acetyl-CoA <=> Acetoacetyl-CoA. 2 Acetyl-CoA <=> CoA + Acetoacetyl-CoA (R00238, EC 2.3.1.9). Catalysed by acetyl-CoA C-acetyltransferase: thlA_2 (NCTC13489_00556).
Step 2: Acetoacetyl-CoA + Acetyl-CoA => (S)-3-Hydroxy-3-methylglutaryl-CoA. Reaction R01978.
Step 3: (S)-3-Hydroxy-3-methylglutaryl-CoA => Acetoacetate + Acetyl-CoA. (S)-3-Hydroxy-3-methylglutaryl-CoA <=> Acetyl-CoA + Acetoacetate (R01360, EC 4.1.3.4). Catalysed by hydroxymethylglutaryl-CoA lyase: yngG (NCTC13489_02331).
Step 4: Acetoacetate <=> (R)-3-Hydroxybutanoate. (R)-3-Hydroxybutanoate + NAD+ <=> Acetoacetate + NADH + H+ (R01361, EC 1.1.1.30). Catalysed by 3-hydroxybutyrate dehydrogenase: bdhA (NCTC13489_00343).
Step 5: From the product of step 3: Acetoacetate => Acetone. Reaction R01366.

Further reactions
Succinate semialdehyde => Succinate. Succinate semialdehyde + NAD+ + H2O <=> Succinate + NADH + H+ (R00713, EC 1.2.1.16). Catalysed by succinate-semialdehyde dehydrogenase / glutarate-semialdehyde dehydrogenase: sad (NCTC13489_02751).
Succinate semialdehyde => Succinate. Succinate semialdehyde + NADP+ + H2O <=> Succinate + NADPH + H+ (R00714, EC 1.2.1.16, 1.2.1.79). Catalysed by succinate-semialdehyde dehydrogenase / glutarate-semialdehyde dehydrogenase: sad.
Acetoacetate <=> Acetoacetyl-CoA. Succinyl-CoA + Acetoacetate <=> Succinate + Acetoacetyl-CoA (R00410, EC 2.8.3.5). Catalysed by 3-oxoacid CoA-transferase subunit A: scoA (NCTC13489_00344); 3-oxoacid CoA-transferase subunit B: scoB (NCTC13489_00349).
Succinate <=> Fumarate. Quinone + Succinate <=> Hydroquinone + Fumarate (R02164, EC 1.3.5.1). Catalysed by succinate dehydrogenase flavoprotein subunit: frdA_1 (NCTC13489_01397), frdA_2 (NCTC13489_02582); succinate dehydrogenase iron-sulfur subunit: frdB_1 (NCTC13489_01398), frdB_2 (NCTC13489_02583).
Crotonoyl-CoA <=> (S)-3-Hydroxybutanoyl-CoA. (S)-3-Hydroxybutanoyl-CoA <=> Crotonoyl-CoA + H2O (R03026, EC 4.2.1.150). Catalysed by short-chain-enoyl-CoA hydratase: echA8_1 (NCTC13489_02390).
(S)-3-Hydroxybutanoyl-CoA <=> Acetoacetyl-CoA. (S)-3-Hydroxybutanoyl-CoA + NAD+ <=> Acetoacetyl-CoA + NADH + H+ (R01975, EC 1.1.1.35). Catalysed by 3-hydroxyacyl-CoA dehydrogenase: NCTC13489_00536.
(S)-3-Hydroxybutanoyl-CoA <=> Acetoacetyl-CoA. (S)-3-Hydroxybutanoyl-CoA + NADP+ <=> Acetoacetyl-CoA + NADPH + H+ (R01976, EC 1.1.1.157). Catalysed by 3-hydroxybutyryl-CoA dehydrogenase: fadB2 (NCTC13489_00485), paaH (NCTC13489_02619).
(R)-3-Hydroxybutanoyl-CoA <=> Crotonoyl-CoA. (R)-3-Hydroxybutanoyl-CoA <=> Crotonoyl-CoA + H2O (R03027, EC 4.2.1.55). Catalysed by 3-hydroxybutyryl-CoA dehydratase: phaJ (NCTC13489_01890).
